flavonol biosynthesis in Hypericibacter adhaerens
Subsystem of Hypericibacter-adhaerens (paromita98/RECONSTRUCTION-OF-GENOME-SCALE-METABOLIC-MODEL), a genome-scale metabolic model of Hypericibacter adhaerens. It holds 6 reactions.

- H+ + O2 + NADPH + Naringenin → H2O + NADP + Eriodictyol in the cytosol. flavonoid,NADPH:oxygen oxidoreductase (3'-hydroxylating) (EC 1.14.14.82, 1.14.13.21), no gene assigned. KEGG R02442; MetaNetX MNXR107508.
- H+ + O2 + NADPH + Aromadendrin → H2O + NADP + Taxifolin in the cytosol. flavonoid,NADPH:oxygen oxidoreductase (3'-hydroxylating) (EC 1.14.14.82, 1.14.13.21), no gene assigned. KEGG R03124; MetaNetX MNXR107964.
- H+ + O2 + NADPH + Apigenin → H2O + NADP + Luteolin in the cytosol. flavonoid,NADPH:oxygen oxidoreductase (3'-hydroxylating) (EC 1.14.14.82, 1.14.13.21), no gene assigned. KEGG R06537; MetaNetX MNXR110330.
- O2 + NADPH + Luteolin → H2O + NADP + Quercetin in the cytosol. flavonoid,NADPH:oxygen oxidoreductase (3'-hydroxylating) (EC 1.14.14.82, 1.14.13.21), no gene assigned.
- H+ + O2 + NADPH + Liquiritigenin → H2O + NADP + Butin in the cytosol. flavonoid,NADPH:oxygen oxidoreductase (3'-hydroxylating) (EC 1.14.14.82, 1.14.13.21), no gene assigned. KEGG R08002; MetaNetX MNXR111585.
- H+ + O2 + NADPH + Garbanzol → H2O + NADP + Fustin in the cytosol. flavonoid,NADPH:oxygen oxidoreductase (3'-hydroxylating) (EC 1.14.14.82, 1.14.13.21), no gene assigned. KEGG R08032; MetaNetX MNXR111614.